A KEGG organism pathway
Organism: Legionella sp. PC997 (Prokaryotes > Bacteria > other Gammaproteobacteria > Legionella)
Projected from a reference pathway through KEGG orthologs, so not all of it need apply to this organism.
Only part of this genome's gene assignments is listed here.

Reactions:
Phenylpyruvate <=> L-Phenylalanine. L-Phenylalanine + 2-Oxoglutarate <=> Phenylpyruvate + L-Glutamate (R00694, EC 2.6.1.1). Catalysed by aspartate aminotransferase: HBNCFIEN_03233.
3-(4-Hydroxyphenyl)pyruvate <=> L-Tyrosine. L-Tyrosine + 2-Oxoglutarate <=> 3-(4-Hydroxyphenyl)pyruvate + L-Glutamate (R00734, EC 2.6.1.1). Catalysed by aspartate aminotransferase: HBNCFIEN_03233.

The pathway described above: Phenylalanine, tyrosine and tryptophan biosynthesis - Legionella sp. PC997
KEGG pathway legi00400
Class: Metabolism > Amino acid metabolism
